One subsystem of Lelliottia_amnigena_S4_bc4__testmultiplegenomes_RAST_fbamodel_SEED_model (TheMEMOLab/SalmonMicrobialGenomeAtlas_SMGA), a genome-scale metabolic model of Lelliottia amnigena: 13 reactions and 11 genes.
The model file names no subsystems; reactions are grouped by the subsystem or pathway that their identifiers have in BiGG, VMH, KEGG or MetaCyc, so a group may be only a fragment of its pathway.

1. D-Fructose 1-phosphate D-glyceraldehyde-3-phosphate-lyase, EC 4.1.2.13
   D-fructose-1-phosphate <=> Glycerone-phosphate + D-Glyceraldehyde  (cytosol_0)
   Genes: Lelliottia_amnigena_S4_bc4__testmultiplegenomes.RAST.CDS.1504

2. L-Rhamnulose-1-phosphate lactaldehyde-lyase, EC 4.1.2.19
   L-Rhamnulose 1-phosphate <=> Glycerone-phosphate + L-Lactaldehyde  (cytosol_0)
   Genes: Lelliottia_amnigena_S4_bc4__testmultiplegenomes.RAST.CDS.2293

3. Protein-N(pai)-phosphohistidine:sugar N(pai)-phosphotransferase, EC 2.7.1.69
   L-Sorbose + Protein N-pros-phosphohistidine <=> L-Sorbose 1P + Protein histidine  (cytosol_0)
   Genes: Lelliottia_amnigena_S4_bc4__testmultiplegenomes.RAST.CDS.406

4. ATP:D-fructose-1-phosphate 6-phosphotransferase, EC 2.7.1.56
   ATP + D-fructose-1-phosphate => ADP + H+ + D-fructose-1,6-bisphosphate  (cytosol_0)
   Genes: Lelliottia_amnigena_S4_bc4__testmultiplegenomes.RAST.CDS.864

5. GDP-L-fucose:NADP+ 4-oxidoreductase (3,5-epimerizing), EC 1.1.1.271
   NADP + GDP-L-fucose <=> NADPH + H+ + GDP-4-dehydro-D-rhamnose  (cytosol_0)
   Genes: Lelliottia_amnigena_S4_bc4__testmultiplegenomes.RAST.CDS.745

6. L-Rhamnose ketol-isomerase, EC 5.3.1.14
   L-Rhamnose <=> L-Rhamnulose  (cytosol_0)
   Genes: Lelliottia_amnigena_S4_bc4__testmultiplegenomes.RAST.CDS.2292

7. ATP:L-rhamnulose 1-phosphotransferase, EC 2.7.1.5
   ATP + L-Rhamnulose => ADP + H+ + L-Rhamnulose 1-phosphate  (cytosol_0)
   Genes: Lelliottia_amnigena_S4_bc4__testmultiplegenomes.RAST.CDS.2291

8. L-Rhamnose ketol-isomerase, EC 5.3.1.14
   beta-L-Rhamnose <=> L-Rhamnulose  (cytosol_0)
   Genes: Lelliottia_amnigena_S4_bc4__testmultiplegenomes.RAST.CDS.2292

9. L-Rhamnose ketol-isomerase, EC 5.3.1.14
   alpha-L-Rhamnose <=> L-Rhamnulose  (cytosol_0)
   Genes: Lelliottia_amnigena_S4_bc4__testmultiplegenomes.RAST.CDS.2292

10. D-Mannose 6-phosphate 1,6-phosphomutase, EC 5.4.2.8
   D-mannose-6-phosphate <=> D-Mannose1-phosphate  (cytosol_0)
   Genes: Lelliottia_amnigena_S4_bc4__testmultiplegenomes.RAST.CDS.741

11. GDP mannose mannophosphohydrolase, EC 3.6.1.-, 3.6.1.21
   H2O + GDP-mannose <=> 2 H+ + GMP + D-Mannose1-phosphate  (cytosol_0)
   Genes: Lelliottia_amnigena_S4_bc4__testmultiplegenomes.RAST.CDS.1049

12. GDP:D-mannose-1-phosphate guanylyltransferase, EC 2.7.7.22
   GDP + D-Mannose1-phosphate => Phosphate + GDP-mannose  (cytosol_0)
   Genes: Lelliottia_amnigena_S4_bc4__testmultiplegenomes.RAST.CDS.742

13. GDP mannose 4 6 hydro lyase GDP 4 dehydro 6 deoxy D mannose forming, EC 4.2.1.47
   GDP-mannose => H2O + GDP-4-dehydro-D-rhamnose  (cytosol_0)
   Genes: Lelliottia_amnigena_S4_bc4__testmultiplegenomes.RAST.CDS.746

Subsystem: Fructose and mannose metabolism